LPS core biosynthesis in Orbus hercynius

Class: Bacterial outer membrane biogenesis. Proteins placed by automatic annotation (unreviewed entries).

Member: D-glycero-beta-D-manno-heptose-7-phosphate kinase (EC 2.7.1.167); D-glycero-beta-D-manno-heptose 1-phosphate adenylyltransferase (EC 2.7.7.70). Genes: hldE (DES39_1655, A0A495RCZ6)
  D-glycero-beta-D-manno-heptose 7-phosphate + ATP = D-glycero-beta-D-manno-heptose 1,7-bisphosphate + ADP + H(+) [RHEA:27473]
  D-glycero-beta-D-manno-heptose 1-phosphate + ATP + H(+) = ADP-D-glycero-beta-D-manno-heptose + diphosphate [RHEA:27465]
Member: lipid IVA 3-deoxy-D-manno-octulosonic acid transferase (EC 2.4.99.12). Genes: DES39_2117 (A0A495RAC1)
  lipid IVA (E. coli) + CMP-3-deoxy-beta-D-manno-octulosonate = alpha-Kdo-(2->6)-lipid IVA (E. coli) + CMP + H(+) [RHEA:28066]
